A KEGG organism pathway
Organism: Sinorhizobium meliloti GR4 (Prokaryotes > Bacteria > Alphaproteobacteria > Sinorhizobium)
Derived from the reference map by orthology, which does not show that the pathway is active here.

[Genes]
- C770_GR4Chr0083: 5,10-methenyltetrahydrofolate synthetase [K01934; EC 6.3.3.2]
- C770_GR4Chr2883: 5,10-methenyltetrahydrofolate synthetase [K01934; EC 6.3.3.2]
- C770_GR4Chr2179: Dihydrofolate reductase [K00287; EC 1.5.1.3]
- C770_GR4Chr1220: Glycine/serine hydroxymethyltransferase [K00600; EC 2.1.2.1]
- C770_GR4Chr2181: thymidylate synthase [K00560; EC 2.1.1.45]
- C770_GR4Chr2026: Methionine synthase I (cobalamin-dependent), methyltransferase domain protein [K00548; EC 2.1.1.13]
- C770_GR4Chr2041: Pterin binding enzyme [K00548; EC 2.1.1.13]
- C770_GR4Chr3117: 5-methyltetrahydrofolate--homocysteine methyltransferase [K00548; EC 2.1.1.13]

The pathway described above: Folate transport and metabolism - Sinorhizobium meliloti GR4
KEGG pathway smeg04981
Class: Organismal Systems > Digestive system
